Reactions with no subsystem in unclassified Oscillibacter (metagenomic species pangenome msp_1282) (part 2 of 2)
Subsystem of Gut microbiome atlas model msp_1282, a genome-scale metabolic model of unclassified Oscillibacter (metagenomic species pangenome msp_1282). It holds 239 reactions.

- 2 S-Adenosyl-L-methionine + 2 H+ + Uroporphyrin III <-> 2 S-Adenosyl-homocysteine + Sirohydrochlorin in the cytosol. S-Adenosyl-L-methionine:uroporphyrin-III C-methyltransferase (EC 2.1.1.107), no gene assigned.
- 2 S-Adenosyl-L-methionine + UroporphyrinogenIII <-> 2 S-Adenosyl-homocysteine + 4 H+ + Sirohydrochlorin in the cytosol. uroporphyrinogen methyltransferase (EC 2.1.1.107), no gene assigned.
- Fe2+ + Sirohydrochlorin <-> 2 H+ + Siroheme in the cytosol. sirohydrochlorin ferrochelatase, no gene assigned.
- H2O + N-Acetylmuramoyl-Ala <-> L-Alanine + N-Acetyl-D-muramoate in the cytosol. N-Acetylmuramoyl-Ala amidohydrolase (EC 3.5.1.28), no gene assigned.
- L-Alanine + GSH <-> Cys-Gly + 5-L-Glutamyl-L-alanine in the cytosol. g-glutamyltransferase (EC 2.3.2.2), no gene assigned.
- H2O + N-Acetylmuramoyl-Ala <-> L-Alanine + N-Acetylmuramate in the cytosol. N-Acetylmuramoyl-Ala amidohydrolase (EC 3.5.1.28), no gene assigned.
- H2O + Globoside -> N-Acetyl-D-chondrosamine + Trihexosylceramide in the cytosol. Trihexosylceramide N-acetylhexosaminohydrolase (EC 3.2.1.52), no gene assigned.
- H2O + Glycodeoxycholate <-> Glycine + Deoxycholate in the cytosol. Glycodeoxycholate amidohydrolase (EC 3.5.1.24), no gene assigned.
- H2O + Taurodeoxycholate <-> Taurine + Deoxycholate in the cytosol. Taurodeoxycholate amidohydrolase (EC 3.5.1.24), no gene assigned.
- H2O + NAD + 3alpha,7alpha-Dihydroxy-5beta-cholestan-26-al -> NADH + 2 H+ + 3alpha,7alpha-Dihydroxy-5beta-cholestanate in the cytosol. 3alpha,7alpha-Dihydroxy-5beta-cholestan-26-al:NAD+ oxidoreductase (EC 1.2.1.3), no gene assigned.
- NADPH + H+ + GDP-4-oxo-L-rhamnose -> NADP + GDP-L-rhamnose in the cytosol. dTDP-6-deoxy-L-mannose:NADP+ 4-oxidoreductase (EC 1.1.1.133), no gene assigned.
- ATP + NH3 + Undecaprenyl-diphospho-N-acetylmuramoyl-(N-acetylglucosamine)-L-alanyl-D-glutamyl-L-lysyl-D-alanyl-D-alanine -> ADP + Phosphate + H+ + Undecaprenyl-diphospho-N-acetylmuramoyl-(N-acetylglucosamine)-L-alanyl-D-glutaminyl-L-lysyl-D-alanyl-D-alanine in the cytosol. Undecaprenyl-diphospho-N-acetylmuramoyl-(N-acetylglucosamine)- (EC 6.3.1.2), no gene assigned.
- ATP + NH3 + Undecaprenyl-diphospho-N-acetylmuramoyl--N-acetylglucosamine-L-ala-D-glu-meso-2-6-diaminopimeloyl-D-ala-D-ala -> ADP + Phosphate + H+ + Undecaprenyl-diphospho-N-acetylmuramoyl-(N-acetylglucosamine)-L-alanyl-D-glutaminyl-meso-2,6-diaminopimeloyl-D-alanyl-D-alanine in the cytosol. Undecaprenyl-diphospho-N-acetylmuramoyl-(N-acetylglucosamine)- (EC 6.3.1.2), no gene assigned.
- H2O + GA1 -> Galactose + GA2 in the cytosol. Gal-beta1->3GalNAc-beta1->4Gal-beta1->4Glc-beta1->1'Cer (EC 3.2.1.23), no gene assigned.
- H2O + GA2 -> N-Acetyl-D-chondrosamine + LacCer in the cytosol. beta-D-Galactosyl-1,4-beta-D-glucosylceramide (EC 3.2.1.52), no gene assigned.
- H2O + GQ1 -> Neu5Ac + GT1b in the cytosol. Acylneuraminyl hydrolase (EC 3.2.1.18), no gene assigned.
- H2O + GT1b -> Neu5Ac + GD1b in the cytosol. rxn03467 (EC 3.2.1.18), no gene assigned.
- H2O + 3-Chloroallyl aldehyde -> 3 H+ + cis-3-Chloroacrylic acid in the cytosol. ADPglucose:sn-glycerol-3-phosphate 2-beta-D-glucosyltransferase (EC 1.2.1.3), no gene assigned.
- Isopentenyldiphosphate + all-trans-Hexaprenyl diphosphate -> PPi + all-trans-Heptaprenyl diphosphate in the cytosol. trans-hexaprenyltranstransferase (EC 2.5.1.30), no gene assigned.
- TPP + D-Xylulose5-phosphate <-> Glyceraldehyde3-phosphate + 2-(1,2-Dihydroxyethyl)-TPP in the cytosol. D-xylulose-5-phosphate:thiamin diphosphate (EC 2.2.1.1, 2.2.1.3), no gene assigned.
- TPP + Sedoheptulose7-phosphate <-> ribose-5-phosphate + 2-(1,2-Dihydroxyethyl)-TPP in the cytosol. D-Sedoheptulose-7-phosphate:thiamin diphosphate (EC 2.2.1.1), no gene assigned.
- Isopentenyldiphosphate + all trans Decaprenyl diphosphate -> PPi + Bactoprenyl diphosphate in the cytosol. di-trans,poly-cis-decaprenyl-diphosphate:isopentenyl-diphosphate (EC 2.5.1.31), no gene assigned.
- Undecaprenyl-diphospho-N-acetylmuramoyl--N-acetylglucosamine-L-ala-D-glu-meso-2-6-diaminopimeloyl-D-ala-D-ala + two linked disacharide pentapeptide murein units (uncrosslinked, middle of chain) <-> Bactoprenyl diphosphate + three linked disacharide pentapeptide murein units (uncrosslinked, middle of chain) in the cytosol. murein polymerizing transglycosylase 2 (three linked units), no gene assigned.
- three linked disacharide pentapeptide murein units (uncrosslinked, middle of chain) <-> 2 D-Alanine + three disacharide linked murein units (pentapeptide crosslinked tetrapeptide (A2pm->D-ala) tetrapeptide corsslinked tetrapeptide (A2pm->D-ala)) (middle of chain) in the cytosol. murein crosslinking transpeptidase 1A:(A2pm->D-ala) (periplasm), no gene assigned.
- H2O + two disacharide linked murein units, pentapeptide crosslinked tetrapeptide (A2pm->D-ala) (middle of chain) <-> D-Alanine + two disacharide linked murein units, tetrapeptide corsslinked tetrapeptide (A2pm->D-ala) (middle of chain) in the cytosol. murein D,D-carboxypeptidase (murein5px4p) (periplasm) (EC 3.4.16.4), no gene assigned.
- H2O + three disacharide linked murein units (pentapeptide crosslinked tetrapeptide (A2pm->D-ala) tetrapeptide corsslinked tetrapeptide (A2pm->D-ala)) (middle of chain) <-> D-Alanine + three disacharide linked murein units (tetrapeptide crosslinked tetrapeptide (A2pm->D-ala) & tetrapeptide corsslinked tetrapeptide (A2pm->D-ala)) (middle of chain) in the cytosol. murein D,D-carboxypeptidase (murein5px4px4p) (periplasm) (EC 3.4.16.4), no gene assigned.
- H2O + two linked disacharide pentapeptide murein units (uncrosslinked, middle of chain) <-> D-Alanine + two linked disacharide pentapeptide and tetrapeptide murein units (uncrosslinked, middle of chain) in the cytosol. murein D,D-carboxypeptidase (murein5p5p) (periplasm) (EC 3.4.16.4), no gene assigned.
- H2O + two linked disacharide pentapeptide and tetrapeptide murein units (uncrosslinked, middle of chain) <-> D-Alanine + two linked disacharide tetrapeptide murein units (uncrosslinked, middle of chain) in the cytosol. murein D,D-carboxypeptidase (murein5p4p) (periplasm) (EC 3.4.16.4), no gene assigned.
- H2O + two linked disacharide pentapeptide and tripeptide murein units (uncrosslinked, middle of chain) <-> D-Alanine + two linked disacharide tetrapeptide and tripeptide murein units (uncrosslinked, middle of chain) in the cytosol. murein D,D-carboxypeptidase (murein5p3p) (periplasm) (EC 3.4.16.4), no gene assigned.
- H2O + two linked disacharide tetrapeptide and tripeptide murein units (uncrosslinked, middle of chain) <-> D-Alanine + two linked disacharide tripeptide murein units (uncrosslinked, middle of chain) in the cytosol. murein L,D-carboxypeptidase (murein4p3p) (periplasm) (EC 3.4.17.13), no gene assigned.
- H2O + two disacharide linked murein units, pentapeptide crosslinked tetrapeptide (A2pm->D-ala) (middle of chain) <-> two linked disacharide pentapeptide and tetrapeptide murein units (uncrosslinked, middle of chain) in the cytosol. murein D,D-endopeptidase (murein5px4p) (periplasm), no gene assigned.
- H2O + 5'-Ribonucleotide -> Phosphate + H+ + Ribonucleoside in the cytosol. 5'-ribonucleotide phosphohydrolase (EC 3.1.3.5), no gene assigned.
- H2S2O3 + O-Acetyl-L-serine + trdrd -> Acetate + Sulfite + L-Cysteine + trdox in the cytosol. cysteine synthase (Thiosulfate) (EC 4.2.99.8, 2.5.1.47, 2.5.1.49), no gene assigned.
- H2O + NAD + RCHO -> NADH + Carboxylic acid + 2 H+ in the cytosol. Aldehyde:NAD+ oxidoreductase (EC 1.2.1.3), no gene assigned.
- H2O + Phosphate monoester -> Phosphate + Alcohol + H+ in the cytosol. Orthophosphoric-monoester phosphohydrolase (alkaline optimum) (EC 3.1.3.1, 3.1.3.2), no gene assigned.
- H2O + Triglyceride -> Carboxylic acid + H+ + 1,2-Diacyl-sn-glycerol in the cytosol. triacylglycerol acylhydrolase (EC 3.1.1.3, 3.1.1.34, 3.1.1.79), no gene assigned.
- H2O + 1,2-Diacyl-sn-glycerol -> Carboxylic acid + H+ + 2-Glyceride in the cytosol. 1,2-Diacyl-sn-glycerol acylhydrolase (EC 3.1.1.3), no gene assigned.
- NADH + H+ + Q -> NAD + QH2 in the cytosol. NADH:ubiquinone oxidoreductase (EC 1.6.5.3), no gene assigned.
- ATP + Protein tyrosine -> ADP + Protein tyrosine phosphate in the cytosol. ATP:[protein]-L-tyrosine O-phosphotransferase (receptor-type) (EC 2.7.10.1, 2.7.10.2, 2.7.12.1, 2.7.12.2), no gene assigned.
- S-Adenosyl-L-methionine + DNA adenine -> S-Adenosyl-homocysteine + H+ + DNA 6-methylaminopurine in the cytosol. rxn06285 (EC 2.1.1.72), no gene assigned.
- tRNA uridine -> tRNA pseudouridine in the cytosol. tRNA-uridine uracilmutase (EC 5.4.99.12), no gene assigned.
- H2O + GM3 -> Neu5Ac + LacCer in the cytosol. rxn06394 (EC 3.2.1.18), no gene assigned.
- Base Q + tRNA guanine -> H+ + Guanine + tRNA queuine in the cytosol. tRNA-guanine:queuine tRNA-ribosyltransferase (EC 2.4.2.29), no gene assigned.
- H2O + Monocarboxylic acid amide -> NH3 + Carboxylic acid in the cytosol. Monocarboxylic acid amide amidohydrolase (EC 3.5.1.4), no gene assigned.
- NAD + Protein dithiol -> NADH + H+ + Protein disulfide in the cytosol. NADH:protein-disulfide oxidoreductase (EC 1.8.1.8), no gene assigned.
- NADP + Protein dithiol <-> NADPH + H+ + Protein disulfide in the cytosol. NADPH:protein-disulfide oxidoreductase (EC 1.8.1.8), no gene assigned.
- H+ + Amino acid + (5-L-Glutamyl)-peptide <-> Peptide + 5-L-Glutamyl amino acid in the cytosol. (5-Glutamyl)-peptide:amino-acid 5-glutamyltransferase (EC 2.3.2.2), no gene assigned.
- H+ + Se-Methylselenocysteine + (5-L-Glutamyl)-peptide <-> 5-L-Glutamyl-Se-methylselenocysteine + Peptide in the cytosol. (5-Glutamyl)-peptide:amino-acid 5-glutamyltransferase (EC 2.3.2.2), no gene assigned.
- Ribonucleoside triphosphate + trdrd -> H2O + 2'-Deoxyribonucleoside triphosphate + trdox in the cytosol. 2'-Deoxyribonucleoside triphosphate:oxydized-thioredoxin (EC 1.17.4.2), no gene assigned.
- H2O + GD1a -> Neu5Ac + GM1 in the cytosol. rxn06760 (EC 3.2.1.18), no gene assigned.
- H2O + GM1 -> Galactose + GM2 in the cytosol. D-Galactosyl-N-acetyl-D-galactosaminyl-(N-acetylneuraminyl)-D- (EC 3.2.1.23), no gene assigned.
- H2O + GM2 -> Neu5Ac + GA2 in the cytosol. rxn06752 (EC 3.2.1.18), no gene assigned.
- S-Adenosyl-L-methionine + Dihydroflavodoxin + [Formate C-acetyltransferase]-glycine <-> L-Methionine + 5'-Deoxyadenosine + Flavodoxin semiquinone + [Formate C-acetyltransferase]-glycin-2-yl radical in the cytosol. Formate acetyltransferase-glycine (EC 1.97.1.4), no gene assigned.
- H2O + Formyl-L-methionyl peptide <-> Formate + H+ + Methionyl peptide in the cytosol. Formyl-L-methionyl peptide amidohydrolase (EC 3.5.1.88), no gene assigned.
- 2 H+ + O2- + Reduced rubredoxin <-> H2O2 + Oxidized rubredoxin in the cytosol. rubredoxin:superoxide oxidoreductase (EC 1.15.1.2), no gene assigned.
- H2O + Amide -> NH3 + Carboxylic acid in the cytosol. rxn07056 (EC 3.5.1.1, 3.5.1.2, 3.5.1.3, 3.5.1.4, 3.5.1.5, 3.5.1.6, 3.5.1.12, 3.5.1.19, 3.5.1.20, 3.5.1.29, 3.5.1.30, 3.5.1.35, 3.5.1.38, 3.5.1.42, 3.5.1.43, 3.5.1.44), no gene assigned.
- NAD + n-Alkanal <-> NADH + H+ + Alk-2-enal in the cytosol. n-alkanal:NAD+ 2-oxidoreductase (EC 1.3.1.74), no gene assigned.
- NADP + n-Alkanal <-> NADPH + H+ + Alk-2-enal in the cytosol. n-alkanal:NADP+ 2-oxidoreductase (EC 1.3.1.74), no gene assigned.
- NADH + H+ + Chinone -> NAD + Quinol in the cytosol. NADH:quinone oxidoreductase (EC 1.6.5.2), no gene assigned.
- 2 GTP <-> 2 PPi + cdiGMP in the cytosol. rxn07846 (EC 4.6.1.-), no gene assigned.
- H2O + cdiGMP <-> 5'-Phosphoguanylyl(3'->5')guanosine in the cytosol. cyclic bis(3->5')diguanylate 3-guanylylhydrolase (EC 3.1.4.52), no gene assigned.
- NADPH + H+ + 3-oxo-cis-dodec-5-enoyl-[acyl-carrier protein] -> NADP + (R)-3-hydroxy-cis-dodec-5-enoyl-[acyl-carrier protein] in the cytosol. 3-oxoacyl-[acyl-carrier-protein] reductase (n-C12:1) (EC 1.1.1.100), no gene assigned.
- NADPH + H+ + 3-oxo-cis-myristol-7-eoyl-[acyl-carrier protein] -> NADP + (R)-3-hydroxy-cis-myristol-7-eoyl-[acyl-carrier protein] in the cytosol. 3-oxoacyl-[acyl-carrier-protein] reductase (n-C14:1) (EC 1.1.1.100), no gene assigned.
- NADPH + H+ + 3-oxo-cis-palm-9-eoyl-[acyl-carrier protein] -> NADP + (R)-3-hydroxy-cis-palm-9-eoyl-[acyl-carrier protein] in the cytosol. 3-oxoacyl-[acyl-carrier-protein] reductase (n-C16:1) (EC 1.1.1.100), no gene assigned.
- NADPH + H+ + 3-Oxooctadecanoyl-[acyl-carrier protein] -> NADP + R-3-Hydroxyoctadecanoyl-acyl-carrierprotein- in the cytosol. 3-oxoacyl-[acyl-carrier-protein] reductase (n-C18:0) (EC 1.1.1.100), no gene assigned.
- NADPH + H+ + 3-oxo-cis-vacc-11-enoyl-[acyl-carrier protein] -> NADP + (R)-3-hydroxy-cis-vacc-11-enoyl-[acyl-carrier protein] in the cytosol. 3-oxoacyl-[acyl-carrier-protein] reductase (n-C18:1) (EC 1.1.1.100), no gene assigned.
- NADPH + H+ + Acetoacetyl-ACP -> NADP + (R)-3-Hydroxyacyl-[acyl-carrier protein] in the cytosol. 3-oxoacyl-[acyl-carrier-protein] reductase (n-C4:0) (EC 1.1.1.100), no gene assigned.
- 2 GSH + 2 H+ + Arsenate <-> H2O + Oxidized glutathione + Arsenite in the cytosol. arsenate reductase (EC 1.20.4.1), no gene assigned.
- ATP + 1,2-Diacyl-sn-glycerol didodecanoyl -> ADP + 1,2-didodecanoyl-sn-glycerol 3-phosphate in the cytosol. diacylglycerol kinase (n-C12:0) (EC 2.7.1.107), no gene assigned.
- ATP + 1,2-Diacyl-sn-glycerol ditetradecanoyl -> ADP + 1,2-ditetradecanoyl-sn-glycerol 3-phosphate in the cytosol. diacylglycerol kinase (n-C14:0) (EC 2.7.1.107), no gene assigned.
- ATP + 1,2-Diacyl-sn-glycerol ditetradec-7-enoyl -> ADP + 1,2-ditetradec-7-enoyl-sn-glycerol 3-phosphate in the cytosol. diacylglycerol kinase (n-C14:1) (EC 2.7.1.107), no gene assigned.
- ATP + 1,2-Diacyl-sn-glycerol dihexadecanoyl -> ADP + 1,2-dihexadecanoyl-sn-glycerol 3-phosphate in the cytosol. diacylglycerol kinase (n-C16:0) (EC 2.7.1.107), no gene assigned.
- ATP + 1,2-Diacyl-sn-glycerol dihexadec-9-enoyl -> ADP + 1,2-dihexadec-9-enoyl-sn-glycerol 3-phosphate in the cytosol. diacylglycerol kinase (n-C16:1) (EC 2.7.1.107), no gene assigned.
- ATP + 1,2-Diacyl-sn-glycerol dioctadecanoyl -> ADP + 1,2-dioctadecanoyl-sn-glycerol 3-phosphate in the cytosol. diacylglycerol kinase (n-C18:0) (EC 2.7.1.107), no gene assigned.
- ATP + 1,2-Diacyl-sn-glycerol dioctadec-11-enoyl -> ADP + 1,2-dioctadec-11-enoyl-sn-glycerol 3-phosphate in the cytosol. diacylglycerol kinase (n-C18:1) (EC 2.7.1.107), no gene assigned.
- H2O + Glycerophosphoserine -> L-Serine + Glycerol-3-phosphate in the cytosol. Glycerophosphodiester phosphodiesterase (Glycerophosphoserine) (EC 3.1.4.46), no gene assigned.
- H2O + Glycerophosphoglycerol -> Glycerol-3-phosphate + Glycerol in the cytosol. Glycerophosphodiester phosphodiesterase (Glycerophosphoglycerol) (EC 3.1.4.46), no gene assigned.
- ATP + L-Lysine + H+ + tRNA(Lys) -> PPi + AMP + L-Lysine-tRNA (Lys) in the cytosol. Lysyl-tRNA synthetase (EC 6.1.1.6), no gene assigned.
- H2O + two disacharide linked murein units, pentapeptide crosslinked tetrapeptide (A2pm->D-ala) (middle of chain) <-> Ala-Ala + two disacharide linked murein units, tripeptide crosslinked tetrapeptide (A2pm->D-ala) (middle of chain) in the cytosol. murein L,D-carboxypeptidase (murein5px4p) (periplasm) (EC 3.4.17.13), no gene assigned.
- H2O + two linked disacharide pentapeptide murein units (uncrosslinked, middle of chain) <-> Ala-Ala + two linked disacharide pentapeptide and tripeptide murein units (uncrosslinked, middle of chain) in the cytosol. murein L,D-carboxypeptidase (murein5p5p) (periplasm) (EC 3.4.17.13), no gene assigned.
- H2O + dIMP -> Phosphate + H+ + Deoxyinosine in the cytosol. 5'-nucleotidase (dIMP) (EC 3.1.3.5), no gene assigned.
- H2O + ATP + GTP + Sulfate -> Phosphate + PPi + GDP + APS in the cytosol. Sulfate adenyltransferase (EC 2.7.7.4), no gene assigned.
- H2O + UDP-N-acetylglucosamine -> UMP + N-Acetyl-D-glucosamine1-phosphate in the cytosol. UDP-N-acetyl-D-glucosamine pyrophosphohydrolase (periplasm) (EC 3.6.1.45), no gene assigned.
- H2O + UDP-galactose -> UMP + D-Galactose 1-phosphate in the cytosol. UDPgalactose pyrophosphohydrolase (EC 3.6.1.45), no gene assigned.
- H2O + UDPglucuronate -> UMP + D-Glucuronate 1-phosphate in the cytosol. UDP-D-glucuronate pyrophosphohydrolase (periplasm) (EC 3.6.1.45), no gene assigned.
- Amylose <-> Glycogen in the cytosol. 1,4-alpha-glucan branching enzyme (EC 2.4.1.18), no gene assigned.
- Phosphate + H+ + Glycogen <-> Glucose-1-phosphate + glycogen(n-1) in the cytosol. cpd00155 phosphorylase (EC 2.4.1.1), no gene assigned.
- Phosphate + H+ + branching glycogen <-> Glucose-1-phosphate + glycogen(n-1)branch in the cytosol. glycogen phosphorylase (EC 2.4.1.1), no gene assigned.
- Glycogen <-> branching glycogen in the cytosol. 1,4-alpha-glucan branching enzyme (glycogen -> bglycogen) (EC 2.4.1.18), no gene assigned.
- AIR -> Phosphate + Glycolaldehyde + Toxopyrimidine in the cytosol. 4-amino-5-hydroxymethyl-2-methylpyrimidine synthetase, no gene assigned.
- 2,3-Dihydroxy-3-methylvalerate -> H2O + (R)-2-Oxo-3-methylpentanoate in the cytosol. dihydroxy-acid dehydratase (2,3-dihydroxy-3-methylpentanoate) (EC 4.2.1.9), no gene assigned.
- NAD + GTP -> NADP + GDP in the cytosol. NAD kinase (GTP) (EC 2.7.1.23), no gene assigned.
- NAD + dGTP -> NADP + dGDP in the cytosol. NAD kinase (dGTP) (EC 2.7.1.23), no gene assigned.
- NAD + TTP -> NADP + dTDP in the cytosol. NAD kinase (dTTP) (EC 2.7.1.23), no gene assigned.
- 3 H2O + 2,3-diketo5-methylthio-1-phosphopentane -> Phosphate + Formate + 7 H+ + 4-methylthio 2-oxobutyrate in the cytosol. 2,3-diketo-5-methylthio-1-phosphopentane degradation reaction, no gene assigned.
- 45 CDPglycerol + N-Acetyl-beta-D-mannosaminyl-1,4-N-acetyl-D- glucosaminyldiphosphoundecaprenol -> 45 CMP + Prenol-45n teichoic acid in the cytosol. CDP-glycerol:poly(glycerophosphate) glycerophosphotransferase (EC 2.7.8.12), no gene assigned.
- ATP + 1,2-Diisoheptadecanoyl-sn-glycerol -> ADP + 1,2-diisoheptadecanoyl-sn-glycerol 3-phosphate in the cytosol. isoheptadecanoyl-Diacylglycerol kinase (EC 2.7.1.107), no gene assigned.
- ATP + 1,2-Dianteisoheptadecanoyl-sn-glycerol -> ADP + 1,2-dianteisoheptadecanoyl-sn-glycerol 3-phosphate in the cytosol. anteisoheptadecanoyl-Diacylglycerol kinase (EC 2.7.1.107), no gene assigned.
- ATP + 1,2-Diisotetradecanoyl-sn-glycerol -> ADP + 1,2-diisotetradecanoyl-sn-glycerol 3-phosphate in the cytosol. isotetradecanoyl-Diacylglycerol kinase (EC 2.7.1.107), no gene assigned.
- ATP + 1,2-Diisopentadecanoyl-sn-glycerol -> ADP + 1,2-diisopentadecanoyl-sn-glycerol 3-phosphate in the cytosol. isopentadecanoyl-Diacylglycerol kinase (EC 2.7.1.107), no gene assigned.
- ATP + 1,2-Dianteisopentadecanoyl-sn-glycerol -> ADP + 1,2-dianteisopentadecanoyl-sn-glycerol 3-phosphate in the cytosol. anteisopentadecanoyl-Diacylglycerol kinase (EC 2.7.1.107), no gene assigned.
- ATP + 1,2-Diisohexadecanoyl-sn-glycerol -> ADP + 1,2-diisohexadecanoyl-sn-glycerol 3-phosphate in the cytosol. isohexadecanoyl-Diacylglycerol kinase (EC 2.7.1.107), no gene assigned.
- 24 CDPglycerol + Diglucosyl-1,2 dipalmitoylglycerol -> 24 CMP + Palmitoyllipoteichoic acid (n=24), linked, unsubstituted in the cytosol. palmitoyl-lipoteichoic acid synthesis (n=24), linked, unsubstituted (EC 2.7.8.12), no gene assigned.
- 24 CDPglycerol + Diglucosyl-1,2 dimyristoylglycerol -> 24 CMP + Myristoyllipoteichoic acid (n=24), linked, unsubstituted in the cytosol. myristoyl-lipoteichoic acid synthesis (n=24), linked, unsubstituted (EC 2.7.8.12), no gene assigned.
- 24 CDPglycerol + Diglucosyl-1,2 distearoylglycerol -> 24 CMP + Stearoyllipoteichoic acid (n=24), linked, unsubstituted in the cytosol. stearoyl-lipoteichoic acid synthesis (n=24), linked, unsubstituted (EC 2.7.8.12), no gene assigned.
- 24 CDPglycerol + Diglucosyl-1,2 diisoheptadecanoylglycerol -> 24 CMP + Isoheptadecanoyllipoteichoic acid (n=24), linked, unsubstituted in the cytosol. isoheptadecanoyl-lipoteichoic acid synthesis (n=24), linked, unsubstituted (EC 2.7.8.12), no gene assigned.
- 24 CDPglycerol + Diglucosyl-1,2 dianteisoheptadecanoylglycerol -> 24 CMP + Anteisoheptadecanoyllipoteichoic acid (n=24), linked, unsubstituted in the cytosol. anteisoheptadecanoyl-lipoteichoic acid synthesis (n=24), linked, unsubstituted (EC 2.7.8.12), no gene assigned.
- 24 CDPglycerol + Diglucosyl-1,2 diisotetradecanoylglycerol -> 24 CMP + Isotetradecanoyllipoteichoic acid (n=24), linked, unsubstituted in the cytosol. isotetradecanoyl-lipoteichoic acid synthesis (n=24), linked, unsubstituted (EC 2.7.8.12), no gene assigned.
- 24 CDPglycerol + Diglucosyl-1,2 diisopentadecanoylglycerol -> 24 CMP + Isopentadecanoyllipoteichoic acid (n=24), linked, unsubstituted in the cytosol. isopentadecanoyl-lipoteichoic acid synthesis (n=24), linked, unsubstituted (EC 2.7.8.12), no gene assigned.
- 24 CDPglycerol + Diglucosyl-1,2 dianteisopentadecanoylglycerol -> 24 CMP + Anteisopentadecanoyllipoteichoic acid (n=24), linked, unsubstituted in the cytosol. anteisopentadecanoyl-lipoteichoic acid synthesis (n=24), linked, unsubstituted (EC 2.7.8.12), no gene assigned.
- 24 CDPglycerol + Diglucosyl-1,2 diisohexadecanoylglycerol -> 24 CMP + Isohexadecanoyllipoteichoic acid (n=24), linked, unsubstituted in the cytosol. isohexadecanoyl-lipoteichoic acid synthesis (n=24), linked, unsubstituted (EC 2.7.8.12), no gene assigned.
- S-Adenosyl-L-methionine + tRNA guanine -> S-Adenosyl-homocysteine + H+ + tRNA containing N1-methylguanine in the cytosol. S-Adenosyl-L-methionine:tRNA (guanine-N1-)-methyltransferase (EC 2.1.1.31), no gene assigned.
- H2O + Penicillin G -> H+ + Benzylpenicilloic acid in the cytosol. rxn11599 (EC 3.5.2.6), no gene assigned.
- NAD + 4-(Phosphonooxy)-threonine <-> NADH + CO2 + 3-Amino-2-oxopropyl phosphate in the cytosol. 4-(phosphonooxy)threonine:NAD oxidoreductase (EC 1.1.1.262), no gene assigned.
- Fe2+ + Protoporphyrin <-> Heme + 2 H+ in the cytosol. ferrochelatase, no gene assigned.
- H2O + Crotonyl-CoA <-> 3-Hydroxybutyryl-CoA in the cytosol. 3-Hydroxybutyryl-CoA-hydratase, no gene assigned.
- NAD + 3-Hydroxybutyryl-CoA <-> NADH + H+ + Acetoacetyl-CoA in the cytosol. 3-Hydroxybutyryl-CoA-reductase, no gene assigned.
- 2 Undecaprenyl-diphospho-N-acetylmuramoyl--N-acetylglucosamine-L-ala-D-glu-meso-2-6-diaminopimeloyl-D-ala-D-ala -> 2 H+ + 2 Bactoprenyl diphosphate + two linked disacharide pentapeptide murein units (uncrosslinked, middle of chain) in the cytosol. Peptidoglycan subunit synthesis, no gene assigned.
- ATP + N-Acetyl-D-hexosamine <-> ADP + N-Acetyl-alpha-D-hexosamine 1-phosphate in the cytosol. ATP:N-acetyl-D-hexosamine 1-phosphotransferase (EC 2.7.1.162), no gene assigned.
- ATP + tRNA uridine + C15812 <-> PPi + AMP + C15811 + tRNA containing s2U in the cytosol. [enzyme]-S-sulfanylcysteine:tRNA-uridine sulfurtransferase(ATP-hydrolysing) (EC 2.8.1.4), no gene assigned.
- H2O + N-Acyl-L-homoserine lactone <-> N-Acyl-L-homoserine in the cytosol. N-acyl-L-homoserine-lactone lactonohydrolase (EC 3.1.1.81), no gene assigned.
- S-Adenosyl-L-methionine + Protein glutamate -> S-Adenosyl-homocysteine + Protein glutamate methyl ester in the cytosol. S-Adenosyl-L-methionine:protein-L-glutamate O-methyltransferase (EC 2.1.1.80), no gene assigned.
- H2O + Protein glutamate methyl ester <-> H+ + Methanol + Protein glutamate in the cytosol. Protein-L-glutamate-O4-methyl-ester acylhydrolase (EC 3.1.1.61), no gene assigned.